Trans-cinnamate biosynthesis in Brassica rapa

Class: Phenylpropanoid metabolism. Proteins placed by automatic annotation (unreviewed entries).

Sub-pathway: trans-cinnamate from L-phenylalanine
Step 1 of 1: phenylalanine ammonia-lyase (EC 4.3.1.24); phenylalanine/tyrosine ammonia-lyase (EC 4.3.1.25). Genes: Bra003126 (M4CFZ4), Bra005221 (M4CLY4), Bra006985 (M4CRZ3), Bra017210 (M4DL29), Bra028793 (M4EJ28), Bra029831 (M4EM11), Bra030322 (M4ENF2), Bra039777 (M4FFA5), BRAPAZ1V2_A09P58750.2 (A0A3P5YP03), BRAPAZ1V2_A02P01460.2 (A0A3P6ABC0), BRAPAZ1V2_A07P23400.2 (A0A3P6BRZ1), BRAPAZ1V2_A04P29530.2 (A0A3P6C970), BRAPAZ1V2_A04P06800.2 (A0A3P6CS22), BRAPAZ1V2_A05P44900.2 (A0A8D9DLQ2), BRAPAZ1V2_A04P17120.2 (A0A8D9HVW0), BRAPAZ1V2_A04P17160.2 (A0A8D9HWL3)
  L-phenylalanine = (E)-cinnamate + NH4(+) [RHEA:21384]

Not placed at a step:
Other members. Genes: BRAPAZ1V2_A05P09010.2 (A0A8D9G9M3)
